Selenocysteinyl-tRNA(Sec) biosynthesis in Sulfurospirillum barnesii SES-3

Class: Aminoacyl-tRNA biosynthesis. Proteins placed by automatic annotation (unreviewed entries).

Sub-pathway: L-seryl-tRNA(Sec) from L-serine and tRNA(Sec)
Step 1 of 1: serine--tRNA ligase (EC 6.1.1.11). Genes: serS (Sulba_1842, I3XYU8)
  tRNA(Sec) + L-serine + ATP = L-seryl-tRNA(Sec) + AMP + diphosphate + H(+) [RHEA:42580]
  tRNA(Ser) + L-serine + ATP = L-seryl-tRNA(Ser) + AMP + diphosphate + H(+) [RHEA:12292]

Sub-pathway: selenocysteinyl-tRNA(Sec) from L-seryl-tRNA(Sec) (bacterial route)
Step 1 of 1: L-seryl-tRNA(Sec) selenium transferase (EC 2.9.1.1). Genes: selA (Sulba_2223, I3XZX4)
  L-seryl-tRNA(Sec) + selenophosphate + H(+) = L-selenocysteinyl-tRNA(Sec) + phosphate [RHEA:22728]
